Protein glycosylation in Trujillonella endophytica

Class: Protein modification. Proteins placed by automatic annotation (unreviewed entries).

Other members. Genes: SAMN05660991_01823 (A0A1H8SMY0)
